Phosphatidylglycerol biosynthesis in Aspergillus violaceofuscus CBS 115571

Class: Phospholipid metabolism. Proteins placed by automatic annotation (unreviewed entries).

Sub-pathway: phosphatidylglycerol from CDP-diacylglycerol
Step 1 of 2: CDP-diacylglycerol--glycerol-3-phosphate 1-phosphatidyltransferase (EC 2.7.8.5). Genes: BO99DRAFT_405996 (A0A2V5GVP2)
  a CDP-1,2-diacyl-sn-glycerol + sn-glycerol 3-phosphate = a 1,2-diacyl-sn-glycero-3-phospho-(1'-sn-glycero-3'-phosphate) + CMP + H(+) [RHEA:12593]
